Organism: Brassica oleracea
Source: MapMan bin assignment (PLAZA 5.0)

Genes assigned to this bin (11):
BolC3t17835H, BolC3t18164H, BolC5t30203H, BolC5t33145H, BolC5t33155H, BolC5t33159H, BolC6t38195H, BolC6t40301H, BolC6t40302H, BolC7t41883H, BolC8t51602H

MapMan bin: Secondary metabolism > terpenoids > terpene biosynthesis > triterpenoid synthase
Identifier: 9.1.4.3
Parent bin: Secondary metabolism > terpenoids > terpene biosynthesis
